ternatin C3 biosynthesis

Organism: Cannabis sativa Purple Kush
Source: Csativa_pkCyc enzyme list, placed on PMN pathways by enzyme name (computationally predicted pathway/genome database)

Identifier: PWY-7280
Pathway class: Anthocyanin Biosynthesis
Linked pathways: ternatin C5 -> ternatin C5 biosynthesis
Expected taxonomic range: Magnoliopsida
Expected taxonomic range: Magnoliopsida
References: PMID 12482461, 14568080, 8991946, 9834153, 20054474

Summary (from the reference record of this pathway):
Ternatins are a group of 15 polyacetylated delphinidin glucosides that confer blue color to the petals of butterfly pea (Clitoria ternatea). The general structure of ternatins consists of malonylated delphinidin 3,3',5'-triglucosides having 3',5'-side chains with alternating D-glucose and p-coumaric acid units of varying lengths [PMID 8991946] [PMID 12482461]. Ternatins are categorized into three major groups, the A, B and D series that are characterized by either two D-glucose attached to the 3' and 5' position of the B-ring (A-series), a D-glucose and an acylated (p-coumaric acid) glucose chain (B-series) or two acylated glucose units (D-series) affixed to this position [PMID 9834153]. The variation of flower color depends on the chemical composition of the involved anthocyanins [PMID 20054474]. The blue flower color of butterfly-pea changes to other hues, such as mauve and white because of the lack of ternatins that contain acylated glucose units and an overall decreased content of anthocyanins [PMID 14568080]. The simplest ternatin is ternatin C5 (see ternatin C5 biosynthesis), which is the starting point for the formation of more complex ternatins, such as ternatin C3 (this pathway) and the most complex ternatin A1 and its intermediates. Ternatin C3 is an intermediate towards the formation of ternatin A1 which is formed through a series of acylation and glucosylation steps, however, the actual sequence and corresponding enzymes of this pathway remain to be characterized. The enzyme catalyzing the acylation of ternatin C5 to form ternatin C3 has been purified and cloned from petals of Clitoria ternatea and shown to belong to the class of serine carboxypeptide like acyltransferases utilizing 1-O-(4-coumaroyl)-β-D-glucose as acyl donor.

Reactions in order:
1. ternatin C5 + 1-O-coumaroyl-β-D-glucose => ternatin C3 + D-glucopyranose (EC 2.3.1.-; RXN-14496)
   enzyme: delphinidin 3-(6\"-malonyl)glucoside-3',5'-diglucoside 6\"'-p-coumaroyltransferase, encoded by PK11348.1

Genes (1): PK11348.1
